Organism: Ktedonospora formicarum. Proteins placed by automatic annotation (unreviewed entries).

Member: ribonucleoside-diphosphate reductase (EC 1.17.4.1). Genes: nrdA (KSX_21640, A0A8J3HVI6), KSX_08300 (A0A8J3HXX6), nrdB (KSX_21650, A0A8J3I0I5)
  a 2'-deoxyribonucleoside 5'-diphosphate + [thioredoxin]-disulfide + H2O = a ribonucleoside 5'-diphosphate + [thioredoxin]-dithiol [RHEA:23252]

Pathway: DNA replication (genetic information processing) in Ktedonospora formicarum.
